Pathway: Insulin signaling pathway - Natator depressus (flatback sea turtle)
KEGG pathway nds04910
Organism: Natator depressus (flatback sea turtle) (Eukaryotes > Animals > Reptiles > Testudines)
The steps and any description are KEGG's general ones. This genome's genes are matched to them by orthology.
Only part of this genome's gene assignments is listed here.
Class: Organismal Systems > Endocrine system

Interactions and regulation (reference wiring, genes placed by orthology)
SORBS1 binds FLOT1/FLOT2.
RAPGEF1 binds CBL/CBLC.
RAPGEF1 activates RHOQ.
CRKL/CRK activates RHOQ.
EXOC7 binds RHOQ.
EXOC7 acts indirectly on SLC2A4.
SLC2A4 is linked to D-Glucose (relation type not given).
TRIP10 binds RHOQ.
TRIP10 acts indirectly on SLC2A4.
SOCS1 group (SOCS1, SOCS2, SOCS3, SOCS4, 141975566 [SOCS2], 141976426 [SOCS3]) inhibits INSR by dephosphorylation.
INSR activates SH2B2, CBL/CBLC, SHC1 group (SHC1, SHC2, SHC3, SHC4) and IRS1 group (IRS1, IRS4, IRS2, 141978882 [IRS1]) by phosphorylation.
SH2B2 activates and inhibits CBL/CBLC.
IRS1 group activates GRB2 and PIK3CD group (PIK3CD, PIK3CA, PIK3CB, PIK3R2, PIK3R1, PIK3R3, 141978838 [PIK3CA_B_D]).
PIK3CD group activates PRKCZ/PRKCI, PDPK1 and the complex of RPTOR + MTOR via Phosphatidylinositol-3,4,5-trisphosphate.
PRKCZ/PRKCI indirectly activates SLC2A4.
PRKCZ/PRKCI acts indirectly on SREBF1.
SREBF1 indirectly activates ACACA/ACACB, FASN, PKLR and GCK.
PDPK1 activates AKT2/AKT3/AKT1 and RPS6KB2/RPS6KB1 by phosphorylation.
PDPK1 activates PRKCZ/PRKCI by phosphorylation.
AKT2/AKT3/AKT1 activates the complex of RPTOR + MTOR by phosphorylation.
AKT2/AKT3/AKT1 inhibits FOXO1, GSK3B, BAD and TSC2 by phosphorylation.
AKT2/AKT3/AKT1 acts indirectly on PPP1CB group (PPP1CB, PPP1CA, PPP1CC, PPP1R3B, PPP1R3A, PPP1R3C, PPP1R3E, PPP1R3D, PPP1R3F, 141975011 [PPP1C], 141978320 [PPP1R3], 141996635 [PPP1R3]) and SLC2A4.
GSK3B inhibits GYS2 by phosphorylation.
GYS2 activates Starch.
FOXO1 dissociates from PPARGC1A.
FOXO1 induces expression of PCK2/PCK1.
PPP1CB group inhibits PHKG2 group (PHKG2, PHKG1, CALM3, CALM2, CALM1, CALML4, CALML6, PHKA1, PHKA2, PHKB, 141980937 [CALM], 141990547 [CALM]) by dephosphorylation.
PPP1CB group activates GYS2 by dephosphorylation.
PHKG2 group activates PYGB/PYGL/PYGM by phosphorylation.
PYGB/PYGL/PYGM inhibits Starch.
The complex of RPTOR + MTOR activates RPS6KB2/RPS6KB1 by phosphorylation.
The complex of RPTOR + MTOR inhibits EIF4EBP1 by phosphorylation.
RPS6KB2/RPS6KB1 activates RPS6.
GRB2 activates SOS1/SOS2.
SOS1/SOS2 activates HRAS group (HRAS, KRAS, NRAS, 141976712 [KRAS]).
HRAS group activates BRAF/RAF1/ARAF.
BRAF/RAF1/ARAF activates MAP2K1/MAP2K2 by phosphorylation.
MAP2K1/MAP2K2 activates MAPK1/141988425 [ERK] by phosphorylation.
MAPK1/141988425 [ERK] activates MKNK2/MKNK1 and ELK1 by phosphorylation.
SHC1 group activates GRB2.
PTPN1 inhibits INSR and IRS1 group by dephosphorylation.
INPPL1/141993581 [SHIP2] inhibits Phosphatidylinositol-3,4,5-trisphosphate.
PRKAA1 group (PRKAA1, PRKAA2, PRKAB2, PRKAB1, PRKAG1, PRKAG2, PRKAG3) inhibits ACACA/ACACB by phosphorylation.
INS activates INSR.
MAPK10/MAPK8/MAPK9 inhibits IRS1 group by phosphorylation.
IKBKB inhibits IRS1 group by phosphorylation.
PTPRF inhibits INSR and IRS1 group by dephosphorylation.
PTPRF acts indirectly on SHC1 group.
The complex of TSC2 + TSC1 inhibits RHEB.
RHEB activates the complex of RPTOR + MTOR.
3',5'-Cyclic AMP activates PRKAR2B group (PRKAR2B, PRKAR2A, PRKAR1B, PRKAR1A).
PRKAR2B group activates LIPE by phosphorylation.

Genes
FASN (141997963): fatty acid synthase, animal type [K00665; EC 2.3.1.85]
PYGB (141985580): glycogen phosphorylase [K00688; EC 2.4.1.1]
PYGL (141989629): glycogen phosphorylase [K00688; EC 2.4.1.1]
PYGM (141990615): glycogen phosphorylase [K00688; EC 2.4.1.1]
GYS2 (141976524): glycogen synthase [K00693; EC 2.4.1.11]
PHKG2 (141988559): phosphorylase kinase gamma subunit [K00871; EC 2.7.11.19]
PHKG1 (142000292): phosphorylase kinase gamma subunit [K00871; EC 2.7.11.19]
PIK3CD (141974319): phosphatidylinositol-4,5-bisphosphate 3-kinase catalytic subunit alpha/beta/delta [K00922; EC 2.7.1.153]
141978838: phosphatidylinositol-4,5-bisphosphate 3-kinase catalytic subunit alpha/beta/delta [K00922; EC 2.7.1.153]
PIK3CA (141993830): phosphatidylinositol-4,5-bisphosphate 3-kinase catalytic subunit alpha/beta/delta [K00922; EC 2.7.1.153]
PIK3CB (141994023): phosphatidylinositol-4,5-bisphosphate 3-kinase catalytic subunit alpha/beta/delta [K00922; EC 2.7.1.153]
PCK2 (141996991): phosphoenolpyruvate carboxykinase (GTP) [K01596; EC 4.1.1.32]
PCK1 (141997074): phosphoenolpyruvate carboxykinase (GTP) [K01596; EC 4.1.1.32]
ACACB (141999549): acetyl-CoA carboxylase / biotin carboxylase 2 [K01946; EC 6.4.1.2, 6.3.4.14, 2.1.3.15]
BAD (141991443): Bcl-2-antagonist of cell death [K02158]
CALM3 (141976738): calmodulin [K02183]
141980937: calmodulin [K02183]
CALM2 (141985364): calmodulin [K02183]
CALM1 (141989431): calmodulin [K02183]
141990547: calmodulin [K02183]
CALML4 (141995423): calmodulin [K02183]
CALML6 (142000869): calmodulin [K02183]
PIK3R2 (141977940): phosphoinositide-3-kinase regulatory subunit alpha/beta/delta [K02649]
PIK3R1 (141987374): phosphoinositide-3-kinase regulatory subunit alpha/beta/delta [K02649]
PIK3R3 (141992573): phosphoinositide-3-kinase regulatory subunit alpha/beta/delta [K02649]
HRAS (141988787): GTPase HRas [K02833]
RPS6 (141987747): small subunit ribosomal protein S6e [K02991]
GSK3B (142000354): glycogen synthase kinase 3 beta [K03083; EC 2.7.11.26]
SOS1 (141985536): son of sevenless [K03099]
SOS2 (141989641): son of sevenless [K03099]
GRB2 (141998015): growth factor receptor-bound protein 2 [K04364]
BRAF (141978148): B-Raf proto-oncogene serine/threonine-protein kinase [K04365; EC 2.7.11.1]
RAF1 (141990671): RAF proto-oncogene serine/threonine-protein kinase [K04366; EC 2.7.11.1]
MAP2K1 (141995404): mitogen-activated protein kinase kinase 1 [K04368; EC 2.7.12.2]
MAP2K2 (141977891): mitogen-activated protein kinase kinase 2 [K04369; EC 2.7.12.2]
141988425: mitogen-activated protein kinase 1/3 [K04371; EC 2.7.11.24]
MAPK1 (141999611): mitogen-activated protein kinase 1/3 [K04371; EC 2.7.11.24]
MKNK2 (141977688): MAP kinase interacting serine/threonine kinase [K04372; EC 2.7.11.1]
MKNK1 (141992560): MAP kinase interacting serine/threonine kinase [K04372; EC 2.7.11.1]
ELK1 (141976210): ETS domain-containing protein Elk-1 [K04375]
CRKL (141999217): C-crk adapter molecule crk [K04438]
CRK (142000614): C-crk adapter molecule crk [K04438]
MAPK10 (141986243): mitogen-activated protein kinase 8/9/10 (c-Jun N-terminal kinase) [K04440; EC 2.7.11.24]
MAPK8 (141990847): mitogen-activated protein kinase 8/9/10 (c-Jun N-terminal kinase) [K04440; EC 2.7.11.24]
MAPK9 (141991920): mitogen-activated protein kinase 8/9/10 (c-Jun N-terminal kinase) [K04440; EC 2.7.11.24]
AKT2 (141976647): RAC serine/threonine-protein kinase [K04456; EC 2.7.11.1]
AKT3 (141985125): RAC serine/threonine-protein kinase [K04456; EC 2.7.11.1]
AKT1 (141989535): RAC serine/threonine-protein kinase [K04456; EC 2.7.11.1]
INS (141989969): insulin [K04526]
INSR (141977993): insulin receptor [K04527; EC 2.7.10.1]
RPS6KB2 (141988694): ribosomal protein S6 kinase beta [K04688; EC 2.7.11.1]
RPS6KB1 (142000357): ribosomal protein S6 kinase beta [K04688; EC 2.7.11.1]
SOCS1 (141994415): suppressor of cytokine signaling 1 [K04694]
141975566: suppressor of cytokine signaling 2 [K04695]
SOCS2 (141980569): suppressor of cytokine signaling 2 [K04695]
141976426: suppressor of cytokine signaling 3 [K04696]
SOCS3 (141998170): suppressor of cytokine signaling 3 [K04696]
SOCS4 (141990227): suppressor of cytokine signaling 4 [K04697]
CBL (141976031): E3 ubiquitin-protein ligase CBL [K04707; EC 2.3.2.27]
CBLC (141977233): E3 ubiquitin-protein ligase CBL [K04707; EC 2.3.2.27]
PRKAR2B (141980824): cAMP-dependent protein kinase regulator [K04739]
PRKAR2A (141990333): cAMP-dependent protein kinase regulator [K04739]
PRKAR1B (141994832): cAMP-dependent protein kinase regulator [K04739]
PRKAR1A (141998927): cAMP-dependent protein kinase regulator [K04739]
PTPRF (141992614): receptor-type tyrosine-protein phosphatase F [K05695; EC 3.1.3.48]
PTPN1 (141997605): tyrosine-protein phosphatase non-receptor type 1 [K05696; EC 3.1.3.48]
PRKCI (141993848): atypical protein kinase C iota type [K06069; EC 2.7.11.13]
SORBS1 (141990790): sorbin and SH3 domain containing protein 1 [K06086]
141975011: serine/threonine-protein phosphatase PP1 catalytic subunit [K06269; EC 3.1.3.16]
PPP1CB (141985222): serine/threonine-protein phosphatase PP1 catalytic subunit [K06269; EC 3.1.3.16]
PPP1CA (141988689): serine/threonine-protein phosphatase PP1 catalytic subunit [K06269; EC 3.1.3.16]
PPP1CC (141999260): serine/threonine-protein phosphatase PP1 catalytic subunit [K06269; EC 3.1.3.16]
PDPK1 (141994675): 3-phosphoinositide dependent protein kinase-1 [K06276; EC 2.7.11.1]
RAPGEF1 (141999933): Rap guanine nucleotide exchange factor 1 [K06277]
SHC1 (141977131): SHC-transforming protein 1 [K06279]
IRS4 (141993147): insulin receptor substrate 2 [K07187]
IRS2 (141993834): insulin receptor substrate 2 [K07187]
LIPE (141977209): hormone-sensitive lipase [K07188; EC 3.1.1.79]
141978320: protein phosphatase 1 regulatory subunit 3A/B/C/D/E [K07189]
PPP1R3B (141985709): protein phosphatase 1 regulatory subunit 3A/B/C/D/E [K07189]
PPP1R3A (141986939): protein phosphatase 1 regulatory subunit 3A/B/C/D/E [K07189]
PPP1R3C (141991657): protein phosphatase 1 regulatory subunit 3A/B/C/D/E [K07189]
141996635: protein phosphatase 1 regulatory subunit 3A/B/C/D/E [K07189]
PPP1R3E (141997120): protein phosphatase 1 regulatory subunit 3A/B/C/D/E [K07189]
PPP1R3D (141997230): protein phosphatase 1 regulatory subunit 3A/B/C/D/E [K07189]
PHKA1 (141994171): phosphorylase kinase alpha/beta subunit [K07190]
PHKA2 (141996043): phosphorylase kinase alpha/beta subunit [K07190]
PHKB (141996547): phosphorylase kinase alpha/beta subunit [K07190]
SLC2A4 (141978845): MFS transporter, SP family, solute carrier family 2 (facilitated glucose transporter), member 4 [K07191]
FLOT1 (141999038): flotillin [K07192]
FLOT2 (142000472): flotillin [K07192]
SH2B2 (142000627): SH2B adapter protein 2 [K07193]
RHOQ (141985356): Ras homolog gene family, member Q [K07194]
EXOC7 (141998971): exocyst complex component 7 [K07195]
TRIP10 (141974894): thyroid hormone receptor interactor 10 [K07196]
SREBF1 (141994762): sterol regulatory element-binding transcription factor 1 [K07197]
PRKAA1 (141987293): 5'-AMP-activated protein kinase, catalytic alpha subunit [K07198; EC 2.7.11.31]
PRKAA2 (141992490): 5'-AMP-activated protein kinase, catalytic alpha subunit [K07198; EC 2.7.11.31]
PRKAB2 (141992155): 5'-AMP-activated protein kinase, regulatory beta subunit [K07199]
PRKAB1 (141999432): 5'-AMP-activated protein kinase, regulatory beta subunit [K07199]
PRKAG1 (141975050): 5'-AMP-activated protein kinase, regulatory gamma subunit [K07200]
PRKAG2 (141983306): 5'-AMP-activated protein kinase, regulatory gamma subunit [K07200]
PRKAG3 (141995790): 5'-AMP-activated protein kinase, regulatory gamma subunit [K07200]
FOXO1 (141991708): forkhead box protein O1 [K07201]
PPARGC1A (141986740): alpha peroxisome proliferator-activated receptor gamma coactivator 1-alpha [K07202]
MTOR (141974392): serine/threonine-protein kinase mTOR [K07203; EC 2.7.11.1]
RPTOR (141997966): regulatory associated protein of mTOR [K07204]
EIF4EBP1 (141978050): eukaryotic translation initiation factor 4E binding protein 1 [K07205]
TSC1 (142000032): tuberous sclerosis 1 [K07206]
TSC2 (141994721): tuberous sclerosis 2 [K07207]
RHEB (141983308): Ras homolog enriched in brain [K07208]
IKBKB (141978109): inhibitor of nuclear factor kappa-B kinase subunit beta [K07209; EC 2.7.11.10]
KRAS (141976441): GTPase KRas [K07827]
141976712: GTPase KRas [K07827]
NRAS (141975739): GTPase NRas [K07828]
ARAF (141976817): A-Raf proto-oncogene serine/threonine-protein kinase [K08845; EC 2.7.11.1]
ACACA (142000383): acetyl-CoA carboxylase / biotin carboxylase 1 [K11262; EC 6.4.1.2, 6.3.4.14, 2.1.3.15]
PKLR (141977332): pyruvate kinase isozymes R/L [K12406; EC 2.7.1.40]
GCK (141978261): glucokinase [K12407; EC 2.7.1.2]
INPPL1 (141988583): phosphatidylinositol-3,4,5-trisphosphate 5-phosphatase 2 [K15909; EC 3.1.3.86]
141993581: phosphatidylinositol-3,4,5-trisphosphate 5-phosphatase 2 [K15909; EC 3.1.3.86]
141978882: insulin receptor substrate 1 [K16172]
IRS1 (141993994): insulin receptor substrate 1 [K16172]
SHC2 (141977812): SHC-transforming protein 2 [K17447]
SHC3 (141987614): SHC-transforming protein 3 [K17448]
SHC4 (141994541): SHC-transforming protein 4 [K17449]
PPP1R3F (141980379): protein phosphatase 1 regulatory subunit 3F [K17453]
TBC1D4 (141992705): TBC1 domain family member 4 [K17902]
PRKCZ (141974397): atypical protein kinase C zeta type [K18952; EC 2.7.11.13]
